Pathway: Vancomycin resistance - Streptomyces viridifaciens
KEGG pathway svr01502
Organism: Streptomyces viridifaciens (Prokaryotes > Bacteria > Actinomycetota > Streptomyces)
Projected from a reference pathway through KEGG orthologs, so not all of it need apply to this organism.
Class: Human Diseases > Drug resistance: antimicrobial

Vancomycin (VCM) is a glycopeptide antibiotic agent that inhibits the synthesis of peptidolgycan in the production of bacterial cell walls. It is active in most Gram-positive bacteria and acts by binding to the D-Ala-D-Ala C-terminus of pentapeptide, thus blocking the addition of subunits to the peptidoglycan backbone. The resistance to VCM was first described among enterococci in the late 1980s in Europe. Subsequently, vancomycin-resistant enteococci (VRE) have been observed in many countries. The genes encoding resistance are carried on plasmids that can tranfer themselves from cell to cell and on tranponsons that can jump from plamids to the chromosome. Up to now, at least six resistance operon types are characterized, namely VanA, VanB, VanC, VanD, VanE and VanG. The VanA and VanB operons are detected on plasmids or in the chromosome, whereas the rest are found in the chromosome. In addition, Streptomyces, which is non-pathogenic, non-glycopeptide-producing actinomycete, also shows high-level resistance to VCM. In Streptomyces, novel genes (vanK and vanJ) are characterized with no counterparts found in the resistance clusters of pathogenic bacteria. The expression of vancomycin resistance pathway is induced by the VanS-VanR two component system, and D-Ala-D-Lac or D-Ala-D-Ser dipsipeptides are formed in place of D-Ala-D-Ala dipeptide. Thus, VCM cannot bind to pentadepsipeptide[D-Lac] or pentadepsipeptide[D-Ser]. The D-Ala-D-Lac variation shows high levels of resistance to VCM, especially in VanA type, wheras the D-Ala-D-Ser variation shows low levels of resistance. The modified pepidoglycan can interact with cross-linking enzymes (PBPs), thus cell wall is successfully formed.

## Genes
* CP971_11200: D-alanine--D-alanine ligase A [K01921; EC 6.3.2.4]
* alr (CP971_19895): alanine racemase [K01775; EC 5.1.1.1]
* murF (CP971_03955): UDP-N-acetylmuramoyl-tripeptide--D-alanyl-D-alanine ligase [K01929; EC 6.3.2.10]
* murF (CP971_24635): UDP-N-acetylmuramoyl-tripeptide--D-alanyl-D-alanine ligase [K01929; EC 6.3.2.10]
* CP971_24640: phospho-N-acetylmuramoyl-pentapeptide-transferase [K01000; EC 2.7.8.13]
* CP971_05405: UDP-N-acetylglucosamine--N-acetylmuramyl-(pentapeptide) pyrophosphoryl-undecaprenol N-acetylglucosamine transferase [K02563; EC 2.4.1.227]
* murG (CP971_24655): undecaprenyldiphospho-muramoylpentapeptide beta-N-acetylglucosaminyltransferase [K02563; EC 2.4.1.227]
* CP971_23895: hypothetical protein [K18353]
